Pathway: Lysine biosynthesis - Methylobacterium organophilum
KEGG pathway mog00300
Organism: Methylobacterium organophilum (Prokaryotes > Bacteria > Alphaproteobacteria > Methylobacterium)
The steps and any description are KEGG's general ones. This genome's genes are matched to them by orthology.
Class: Metabolism > Amino acid metabolism

Lysine biosynthesis, succinyl-DAP pathway, aspartate => lysine (module M00016, complete in this genome)
Step 1: L-Aspartate => 4-Phospho-L-aspartate. ATP + L-Aspartate <=> ADP + 4-Phospho-L-aspartate (R00480, EC 2.7.2.4). Catalysed by aspartate kinase: MMB17_21975.
Step 2: 4-Phospho-L-aspartate => L-Aspartate 4-semialdehyde. L-Aspartate 4-semialdehyde + Orthophosphate + NADP+ <=> 4-Phospho-L-aspartate + NADPH + H+ (R02291, EC 1.2.1.11). Catalysed by aspartate-semialdehyde dehydrogenase: MMB17_23915.
Step 3: L-Aspartate 4-semialdehyde => (2S,4S)-4-Hydroxy-2,3,4,5-tetrahydrodipicolinate. L-Aspartate 4-semialdehyde + Pyruvate <=> (2S,4S)-4-Hydroxy-2,3,4,5-tetrahydrodipicolinate + H2O (R10147, EC 4.3.3.7). Catalysed by 4-hydroxy-tetrahydrodipicolinate synthase: dapA (MMB17_14645).
Step 4: (2S,4S)-4-Hydroxy-2,3,4,5-tetrahydrodipicolinate => 2,3,4,5-Tetrahydrodipicolinate. 2,3,4,5-Tetrahydrodipicolinate + NAD+ + H2O <=> (2S,4S)-4-Hydroxy-2,3,4,5-tetrahydrodipicolinate + NADH + H+ (R04198, EC 1.17.1.8). Catalysed by 4-hydroxy-tetrahydrodipicolinate reductase: dapB (MMB17_12665). Alternatively: 2,3,4,5-Tetrahydrodipicolinate + NADP+ + H2O <=> (2S,4S)-4-Hydroxy-2,3,4,5-tetrahydrodipicolinate + NADPH + H+ (R04199, EC 1.17.1.8). Catalysed by 4-hydroxy-tetrahydrodipicolinate reductase: dapB.
Step 5: 2,3,4,5-Tetrahydrodipicolinate => N-Succinyl-2-L-amino-6-oxoheptanedioate. Succinyl-CoA + 2,3,4,5-Tetrahydrodipicolinate + H2O <=> CoA + N-Succinyl-2-L-amino-6-oxoheptanedioate (R04365, EC 2.3.1.117). Catalysed by 2,3,4,5-tetrahydropyridine-2,6-dicarboxylate N-succinyltransferase: dapD (MMB17_06740).
Step 6: N-Succinyl-2-L-amino-6-oxoheptanedioate <=> N-Succinyl-LL-2,6-diaminoheptanedioate. N-Succinyl-LL-2,6-diaminoheptanedioate + 2-Oxoglutarate <=> N-Succinyl-2-L-amino-6-oxoheptanedioate + L-Glutamate (R04475, EC 2.6.1.17). Catalysed by acetylornithine/N-succinyldiaminopimelate aminotransferase: MMB17_00285; N-succinyldiaminopimelate aminotransferase: MMB17_23210.
Step 7: N-Succinyl-LL-2,6-diaminoheptanedioate => LL-2,6-Diaminoheptanedioate. N-Succinyl-LL-2,6-diaminoheptanedioate + H2O <=> Succinate + LL-2,6-Diaminoheptanedioate (R02734, EC 3.5.1.18). Catalysed by succinyl-diaminopimelate desuccinylase: dapE (MMB17_24310).
Step 8: LL-2,6-Diaminoheptanedioate <=> meso-2,6-Diaminoheptanedioate (R02735, EC 5.1.1.7). Catalysed by diaminopimelate epimerase: dapF (MMB17_16400).
Step 9: meso-2,6-Diaminoheptanedioate => L-Lysine. meso-2,6-Diaminoheptanedioate <=> L-Lysine + CO2 (R00451, EC 4.1.1.20). Catalysed by diaminopimelate decarboxylase: lysA (MMB17_12000), MMB17_17730.

Further reactions
meso-2,6-Diaminoheptanedioate => UDP-N-acetylmuramoyl-L-alanyl-gamma-D-glutamyl-meso-2,6-diaminopimelate. ATP + UDP-N-acetylmuramoyl-L-alanyl-D-glutamate + meso-2,6-Diaminoheptanedioate <=> ADP + Orthophosphate + UDP-N-acetylmuramoyl-L-alanyl-gamma-D-glutamyl-meso-2,6-diaminopimelate (R02788, EC 6.3.2.13). Catalysed by UDP-N-acetylmuramoyl-L-alanyl-D-glutamate--2,6-diaminopimelate ligase: MMB17_10955.
UDP-N-acetylmuramoyl-L-alanyl-gamma-D-glutamyl-meso-2,6-diaminopimelate => UDP-N-acetylmuramoyl-L-alanyl-D-glutamyl-6-carboxy-L-lysyl-D-alanyl-D-alanine. ATP + UDP-N-acetylmuramoyl-L-alanyl-gamma-D-glutamyl-meso-2,6-diaminopimelate + D-Alanyl-D-alanine <=> ADP + Orthophosphate + UDP-N-acetylmuramoyl-L-alanyl-D-glutamyl-6-carboxy-L-lysyl-D-alanyl-D-alanine (R04617, EC 6.3.2.10). Catalysed by UDP-N-acetylmuramoyl-tripeptide--D-alanyl-D-alanine ligase: MMB17_10960.
L-Homoserine <=> L-Aspartate 4-semialdehyde. L-Homoserine + NAD+ <=> L-Aspartate 4-semialdehyde + NADH + H+ (R01773, EC 1.1.1.3). Catalysed by homoserine dehydrogenase: MMB17_17755.
L-Homoserine <=> L-Aspartate 4-semialdehyde. L-Homoserine + NADP+ <=> L-Aspartate 4-semialdehyde + NADPH + H+ (R01775, EC 1.1.1.3). Catalysed by homoserine dehydrogenase: MMB17_17755.

Compounds on the reference map, across all species
Acetyl-CoA; 2-Oxoglutarate; L-Lysine; L-Aspartate; L-Homoserine; 2-Oxoadipate; L-Aspartate 4-semialdehyde; N6-(L-1,3-Dicarboxypropyl)-L-lysine; LL-2,6-Diaminoheptanedioate; meso-2,6-Diaminoheptanedioate; L-2-Aminoadipate; (R)-2-Hydroxybutane-1,2,4-tricarboxylate; 4-Phospho-L-aspartate; L-2-Amino-6-oxoheptanedioate; 2,3,4,5-Tetrahydrodipicolinate; (Z)-But-1-ene-1,2,4-tricarboxylate; L-2-Aminoadipate 6-semialdehyde; N6-Acetyl-LL-2,6-diaminoheptanedioate; N-Succinyl-LL-2,6-diaminoheptanedioate; N-Succinyl-2-L-amino-6-oxoheptanedioate; UDP-N-acetylmuramoyl-L-alanyl-gamma-D-glutamyl-meso-2,6-diaminopimelate; UDP-N-acetylmuramoyl-L-alanyl-D-glutamyl-6-carboxy-L-lysyl-D-alanyl-D-alanine; alpha-Aminoadipoyl-S-acyl enzyme; N-Acetyl-L-2-amino-6-oxopimelate; L-2-Aminoadipate adenylate; Homoisocitrate; L-Pyrrolysine; LysW-gamma-L-alpha-aminoadipate; LysW-gamma-L-alpha-aminoadipyl 6-phosphate; LysW-gamma-L-alpha-aminoadipate 6-semialdehyde; LysW-gamma-L-lysine; (2S,4S)-4-Hydroxy-2,3,4,5-tetrahydrodipicolinate; (2R,3R)-3-Methylornithine; (2R,3R)-3-Methylornithinyl-N6-lysine; (2R,3R)-3-Methylglutamyl-5-semialdehyde-N6-lysine

Modules complete in this genome
Lysine biosynthesis, succinyl-DAP pathway, aspartate => lysine (M00016)

Related pathways
Glycolysis / Gluconeogenesis; Citrate cycle (TCA cycle); Alanine, aspartate and glutamate metabolism; Glycine, serine and threonine metabolism; Lysine degradation; Peptidoglycan biosynthesis; Pyruvate metabolism
